NFKB1,NFKBIA,RELA Complex with Phosphate

Organism: Mus musculus
Cofactors: Phosphate 

Regulation
IKBKB,IKBKG,CHUK Complex activates (+) NFKB1,NFKBIA,RELA Complex with Phosphate
Inhibitor of nuclear factor kappa-B kinase subunit alpha activates (+) NFKB1,NFKBIA,RELA Complex with Phosphate
NFKB1,NFKBIA,RELA Complex with Phosphate activates (+) NFKB1,NFKBIA,RELA Complex with Phosphate
NFKB1,NFKBIA,RELA Complex with Phosphate activates (+) NFKB1,NFKBIA,RELA,Ub Complex with Phosphate
NFKBIA with phosphate activates (+) NFKB1,NFKBIA,RELA Complex with Phosphate
NFKB1, RELA, Ub Complex with phosphate activates (+) NFKB1,NFKBIA,RELA Complex with Phosphate
NFKB1, RELA Complex activates (+) NFKB1,NFKBIA,RELA Complex with Phosphate
CHUK-IKBKB-IKBKG complex activates (+) NFKB1,NFKBIA,RELA Complex with Phosphate
NFKB1,NFKBIA,RELA Complex with Phosphate activates (+) Nuclear factor NF-kappa-B p105 subunit

Subunits
Nuclear factor NF-kappa-B p105 subunit (Nfkb1, UniProt Q8C712). NF-kappa-B is a pleiotropic transcription factor present in almost all cell types and is the endpoint of a series of signal transduction events that are initiated by a vast array of stimuli related to many biological processes such as inflammation, immunity, differentiation, cell growth, tumorigenesis and apoptosis. NF-kappa-B is a homo- or heterodimeric complex formed by the Rel-like domain-containing proteins RELA/p65, RELB, NFKB1/p105, NFKB1/p50, REL and NFKB2/p52 and the heterodimeric p65-p50 complex appears to be most abundant one. The dimers bind at kappa-B sites in the DNA of their target genes and the individual dimers have distinct preferences for different kappa-B sites that they can bind with distinguishable affinity and specificity. Different dimer combinations act as transcriptional activators or repressors, respectively. NF-kappa-B is controlled by various mechanisms of post-translational modification and subcellular compartmentalization as well as by interactions with other cofactors or corepressors. NF-kappa-B complexes are held in the cytoplasm in an inactive state complexed with members of the NF-kappa-B inhibitor (I-kappa-B) family. In a conventional activation pathway, I-kappa-B is phosphorylated by I-kappa-B kinases (IKKs) in response to different activators, subsequently degraded thus liberating the active NF-kappa-B complex which translocates to the nucleus. NF-kappa-B heterodimeric p65-p50 and RelB-p50 complexes are transcriptional activators. The NF-kappa-B p50-p50 homodimer is a transcriptional repressor, but can act as a transcriptional activator when associated with BCL3. NFKB1 appears to have dual functions such as cytoplasmic retention of attached NF-kappa-B proteins by p105 and generation of p50 by a cotranslational processing. The proteasome-mediated process ensures the production of both p50 and p105 and preserves their independent function, although processing of NFKB1/p105 also appears to occur post-translationally. p50 binds to the kappa-B consensus sequence 5'-GGRNNYYCC-3', located in the enhancer region of genes involved in immune response and acute phase reactions. Plays a role in the regulation of apoptosis. Isoform 5, isoform 6 and isoform 7 act as inhibitors of transactivation of p50 NF-kappa-B subunit, probably by sequestering it in the cytoplasm. Isoform 3 (p98) (but not p84 or p105) acts as a transactivator of NF-kappa-B-regulated gene expression. In a complex with MAP3K8, NFKB1/p105 represses MAP3K8-induced MAPK signaling; active MAP3K8 is released by proteasome-dependent degradation of NFKB1/p105.
NF-kappa-B inhibitor alpha (Nfkbia, UniProt Q80ZX5). Inhibits the activity of dimeric NF-kappa-B/REL complexes by trapping REL dimers in the cytoplasm through masking of their nuclear localization signals. On cellular stimulation by immune and proinflammatory responses, becomes phosphorylated promoting ubiquitination and degradation, enabling the dimeric RELA to translocate to the nucleus and activate transcription.
Transcription factor p65 (Rela, UniProt Q62025). NF-kappa-B is a pleiotropic transcription factor present in almost all cell types and is the endpoint of a series of signal transduction events that are initiated by a vast array of stimuli related to many biological processes such as inflammation, immunity, differentiation, cell growth, tumorigenesis and apoptosis. NF-kappa-B is a homo- or heterodimeric complex formed by the Rel-like domain-containing proteins RELA/p65, RELB, NFKB1/p105, NFKB1/p50, REL and NFKB2/p52 and the heterodimeric p65-p50 complex appears to be most abundant one. The dimers bind at kappa-B sites in the DNA of their target genes and the individual dimers have distinct preferences for different kappa-B sites that they can bind with distinguishable affinity and specificity. Different dimer combinations act as transcriptional activators or repressors, respectively. NF-kappa-B is controlled by various mechanisms of post-translational modification and subcellular compartmentalization as well as by interactions with other cofactors or corepressors. NF-kappa-B complexes are held in the cytoplasm in an inactive state complexed with members of the NF-kappa-B inhibitor (I-kappa-B) family. In a conventional activation pathway, I-kappa-B is phosphorylated by I-kappa-B kinases (IKKs) in response to different activators, subsequently degraded thus liberating the active NF-kappa-B complex which translocates to the nucleus. NF-kappa-B heterodimeric p65-p50 and p65-c-Rel complexes are transcriptional activators. The NF-kappa-B p65-p65 complex appears to be involved in invasin-mediated activation of IL-8 expression (By similarity). The inhibitory effect of I-kappa-B upon NF-kappa-B the cytoplasm is exerted primarily through the interaction with p65. p65 shows a weak DNA-binding site which could contribute directly to DNA binding in the NF-kappa-B complex. Associates with chromatin at the NF-kappa-B promoter region via association with DDX1. Essential for cytokine gene expression in T-cells (By similarity).